Oxidative phosphorylation in Nitratireductor aquibiodomus

Class: Energy metabolism. Proteins placed by automatic annotation (unreviewed entries).

Member: cytochrome-c oxidase (EC 7.1.1.9). Genes: SAMN05216452_3331 (A0A1H4MI51), SAMN05216452_3563 (A0A1H4N2T1)
  4 Fe(II)-[cytochrome c] + O2 + 8 H(+)(in) = 4 Fe(III)-[cytochrome c] + 2 H2O + 4 H(+)(out) [RHEA:11436]
Other members. Genes: SAMN05216452_3328 (A0A1H4MIB7)
